Lipoprotein biosynthesis (signal peptide cleavage) in Roseovarius pacificus

Class: Protein modification. Proteins placed by automatic annotation (unreviewed entries).

Other members. Genes: lspA (SAMN05444398_11432, A0A1M7HZG9)
